MapMan bin: Photosynthesis > photophosphorylation > chlororespiration > NADH dehydrogenase-like (NDH) complex > assembly and maintenance > assembly factor (CRR6)
Species: Carica papaya
Database: MapMan bin assignment (PLAZA 5.0)
Identifier: 1.1.8.1.6.5
Parent bin: Photosynthesis > photophosphorylation > chlororespiration > NADH dehydrogenase-like (NDH) complex > assembly and maintenance

Genes assigned to this bin (1):
- Cpa.g.sc46.76
